Other types of O-glycan biosynthesis - Kocuria flava
KEGG pathway kfv00514
Organism: Kocuria flava (Prokaryotes > Bacteria > Actinomycetota > Kocuria)
The steps and any description are KEGG's general ones. This genome's genes are matched to them by orthology.
Class: Metabolism > Glycan biosynthesis and metabolism

Reactions:
- Dolichyl phosphate D-mannose + [Protein]-L-serine <=> Dolichyl phosphate + G13027 (R07620, EC 2.4.1.109). Catalysed by dolichyl-phosphate-mannose-protein mannosyltransferase: AS188_07195.
